RNA processing > RNA modification
Eragrostis curvula, MapMan bin assignment (PLAZA 5.0)

Identifier: 16.5
Parent bin: RNA processing
Child terms with annotated genes: RNA processing > RNA modification > adenosine deamination (6); RNA processing > RNA modification > histidine-tRNA maturation (3); RNA processing > RNA modification > tRNA-derived fragment biogenesis (24); RNA processing > RNA modification > N6-threonylcarbamoylation (11); RNA processing > RNA modification > pseudouridylation (18); RNA processing > RNA modification > dihydrouridylation (6); RNA processing > RNA modification > thiolation (10); RNA processing > RNA modification > methylthiolation (1); RNA processing > RNA modification > tRNA methylation (28); RNA processing > RNA modification > mRNA methylation (27); RNA processing > RNA modification > acetylation (3)

RNA processing > RNA modification > adenosine deamination (6):
EJB05_06841 EJB05_39963 EJB05_40222 EJB05_40235 EJB05_47070 EJB05_49242

RNA processing > RNA modification > histidine-tRNA maturation (3):
EJB05_11739, EJB05_36667, EJB05_57659

RNA processing > RNA modification > tRNA-derived fragment biogenesis (24):
EJB05_11067, EJB05_43704, EJB05_10963, EJB05_11083, EJB05_40698, EJB05_40696, EJB05_17673, EJB05_11064, EJB05_11081, EJB05_17674, EJB05_18105, EJB05_10954, EJB05_10968, EJB05_11063, EJB05_52421, EJB05_42335, EJB05_13687, EJB05_48915, EJB05_43717, EJB05_11082, EJB05_41368, EJB05_18104, EJB05_09668, EJB05_13686

RNA processing > RNA modification > N6-threonylcarbamoylation (11):
EJB05_07658, EJB05_22784, EJB05_31675, EJB05_33109, EJB05_42978, EJB05_43111, EJB05_43228, EJB05_48057, EJB05_48085, EJB05_50532, GCP1

RNA processing > RNA modification > pseudouridylation (18):
EJB05_21829, EJB05_38387, EJB05_11057, EJB05_34457, EJB05_41852, EJB05_40932, EJB05_07057, EJB05_19444, EJB05_21540, EJB05_06389, EJB05_02730, EJB05_06718, EJB05_48263, EJB05_44259, EJB05_11013, EJB05_01082, EJB05_36875, EJB05_53038

RNA processing > RNA modification > dihydrouridylation (6):
EJB05_38602, EJB05_40444, EJB05_40983, EJB05_46988, EJB05_53435, EJB05_58085

RNA processing > RNA modification > thiolation (10):
EJB05_19327 EJB05_12795 MOCS3 EJB05_24449 EJB05_20151 EJB05_00701 EJB05_19348 EJB05_00462 EJB05_45686 EJB05_24474

RNA processing > RNA modification > methylthiolation (1):
EJB05_37941

RNA processing > RNA modification > tRNA methylation (28):
EJB05_03327, EJB05_03737, EJB05_04529, EJB05_07195, EJB05_08046, EJB05_08287, EJB05_08359, EJB05_09415, EJB05_11145, EJB05_19826, EJB05_20058, EJB05_20911, EJB05_21278, EJB05_22375, EJB05_30369, EJB05_31037, EJB05_37047, EJB05_41048, EJB05_45504, EJB05_46880, EJB05_48616, EJB05_48618, EJB05_48632, EJB05_50983, EJB05_55536,
EJB05_56743, EJB05_57432, EJB05_58094

RNA processing > RNA modification > mRNA methylation (27):
EJB05_04089, EJB05_04509, EJB05_05967, EJB05_07956, EJB05_07957, EJB05_08010, EJB05_09779, EJB05_10717, EJB05_15116, EJB05_15172, EJB05_17409, EJB05_17427, EJB05_19472, EJB05_22147, EJB05_23928, EJB05_26628, EJB05_33470, EJB05_34504, EJB05_39364, EJB05_46398, EJB05_47702, EJB05_47996, EJB05_51598, EJB05_52124, EJB05_54702,
EJB05_55711, EJB05_56737

RNA processing > RNA modification > acetylation (3):
EJB05_18400, EJB05_27349, EJB05_57914
